MapMan bin: Solute transport > channels > VIC superfamily > voltage-gated potassium cation channel (TPK/KCO)
Species: Fragaria vesca
Database: MapMan bin assignment (PLAZA 5.0)
Identifier: 24.3.2.3
Parent bin: Solute transport > channels > VIC superfamily

Genes assigned to this bin (9):
- FvH4_1g21570
- FvH4_1g21600
- FvH4_1g26310
- FvH4_3g00500
- FvH4_3g06210
- FvH4_3g29400
- FvH4_3g29410
- FvH4_6g15980
- FvH4_6g38350
